Organism: Sus scrofa

Inferred computationally, by protein orthology, from the curated human pathway; names of forms and residue numbers follow that pathway's proteins.

Steps in order:

Step 1: Intrinsic nucleotide exchange on RAS
Inputs: GTP [cytosol] + p21 RAS:GDP [plasma membrane]
Outputs: GDP [cytosol] + p21 RAS:GTP [plasma membrane]
Where:
  p21 RAS:GDP = complex of GDP, mature p21 RAS
  mature p21 RAS = any of S-Farn-Me-PalmS KRAS4A, S-Farn-Me PalmS NRAS, S-Farn-Me-2xPalmS HRAS
  S-Farn-Me-PalmS KRAS4A: with S-farnesyl-L-cysteine methyl ester at 186, S-palmitoyl-L-cysteine at 180
  S-Farn-Me PalmS NRAS: with S-farnesyl-L-cysteine methyl ester at 186, S-palmitoyl-L-cysteine at 181
  S-Farn-Me-2xPalmS HRAS: with S-farnesyl-L-cysteine methyl ester at 186, S-palmitoyl-L-cysteine at 181, S-palmitoyl-L-cysteine at 184
  p21 RAS:GTP = complex of GTP, mature p21 RAS
Evidence (PubMed): 25781681, 1898771, 28778966, 22750304
Follows, from another pathway: mature p21 RAS binds GDP
Leads to: step 2

Step 2: RAS intrinsic GTPase activity hydrolyzes GTP to GDP
Inputs: p21 RAS:GTP
Outputs: p21 RAS:GDP
Location: plasma membrane
Enzyme or catalyst: p21 RAS:GTP, GTPase activity (active unit: RAS) (EC 3.6.5.-)
Evidence (PubMed): 22589270, 6148751, 23443682, 21993244
Leads to: step 1

Step 3: RAS GEFs promote RAS nucleotide exchange
Inputs: GTP [cytosol] + p21 RAS:GDP [plasma membrane]
Outputs: GDP [cytosol] + p21 RAS:GTP [plasma membrane]
Enzyme or catalyst: RAS GEFs [cytosol], guanyl-nucleotide exchange factor activity
Where:
  RAS GEFs = any of Activated FGFR1:p-FRS2:GRB2:SOS1, Activated FGFR1:p-SHC1:GRB2:SOS1, Activated FGFR2:p-FRS:GRB2:SOS1, Activated FGFR2:pY-SHC1:GRB2:SOS1, Activated FGFR3:p-FRS:GRB2:SOS1, Activated FGFR3:pY-SHC1:GRB2:SOS1, Activated FGFR4:p-FRS2:GRB2:SOS1, Activated FGFR4:pY-SHC1:GRB2:SOS1, Grb2:Sos:pFAK bound to NCAM1:pFyn, NRGs/EGFLs:p-ERBB4:p-ERBB2:GRB2:SOS1, GRB2:SOS1:p-Y349,350-SHC1:Phosphorylated ERBB2 heterodimers, GRB2:SOS1:p-Y349,350-SHC1:p-ERBB4, EGF:p-EGFR:p-ERBB2:GRB2:SOS1, GRB2-1:SOS1:p-Y-IRS1,p-Y-IRS2, GRB2-1:SOS1:p-Y427-SHC1, p-5Y-LAT:p-SHC1:GRB2:SOS1, EGF-like ligands:p-6Y-EGFR:GRB2:SOS1, EGF-like ligands:p-6Y-EGFR:p-Y349,350-SHC1:GRB2:SOS1, GRB2:SOS1:HB-EGF:p-6Y-EGFR, PDGF:Phospho-PDGF receptor dimer:Grb2:Sos1, SOS-1 bound to Tie2:Grb2, p-RASGRP1,3:DAG, GRB2:SOS1:p-KIT complex, Gly,D-Ser:L-Glu:GRIN1:GRIN2B NMDA receptor:RASGRF1 oligomer:CALM1:4xCa2+, Interleukin receptor complexes with activated SHC1:GRB2:SOS1, GRB2-1:SOS1:p-Y-SHC, RASGEF1A, RASGRF2, RASGRP1, RASGRP4, 2x p-5Y-RET:GDNF:GFRA complexes:p-Y349,Y350,Y427-SHC1:GRB2-1:SOS1, 2x p-5Y-RET:GDNF:GFRA complexes:GRB2-1:SOS1, HGF:p-4Y-MET dimer:p-Y317-SHC1-2:GRB2:SOS1, HGF:p-4Y-MET dimer:RANBP9:SOS1, HGF:p-4Y-MET dimer:GRB2-1:SOS1, Active FLT3:GRB2:SOS1
  Activated FGFR1:p-FRS2:GRB2:SOS1 = complex of Activated FGFR1:p-FRS, GRB2-1:SOS1
  Activated FGFR1:p-FRS = any of Activated FGFR1:p-FRS2, Activated FGFR1:p-FRS3
  Activated FGFR1:p-FRS2 = complex of p-6Y-FRS2(1-508), Activated FGFR1
  p-6Y-FRS2(1-508): with O4'-phospho-L-tyrosine at 436, O4'-phospho-L-tyrosine at 196, O4'-phospho-L-tyrosine at 306, O4'-phospho-L-tyrosine at 349, O4'-phospho-L-tyrosine at 392, O4'-phospho-L-tyrosine at 471
  Activated FGFR1 = any of Activated FGFR1b homodimer, Activated FGFR1c homodimer, Activated FGFR1c bound to FGF23:Klotho
  Activated FGFR1b homodimer = complex of HS, 2 FGFR1b-binding FGFs, p-8Y-FGFR1b dimer
  HS = heparan sulfate
  FGFR1b-binding FGFs = any of FGF1, FGF2(143-288), FGF3, FGF10, FGF22
  p-8Y-FGFR1b dimer = complex of 2 p-8Y-FGFR1b (FGFR1)
  p-8Y-FGFR1b (FGFR1): with O4'-phospho-L-tyrosine at 463, O4'-phospho-L-tyrosine at 583, O4'-phospho-L-tyrosine at 585, O4'-phospho-L-tyrosine at 653, O4'-phospho-L-tyrosine at 654, O4'-phospho-L-tyrosine at 730, O4'-phospho-L-tyrosine at 766, O4'-phospho-L-tyrosine at 776
  Activated FGFR1c homodimer = complex of 2 FGFR1c-binding FGFs, 2 p-8Y-FGFR1c (FGFR1), HS
  FGFR1c-binding FGFs = any of FGF1, FGF2(143-288), FGF4, FGF5-1, FGF6, FGF8-1, FGF9, FGF17-1, FGF20, GalNAc-T178-FGF23(25-251)
  GalNAc-T178-FGF23(25-251): with O-(N-acetylamino)galactosyl-L-threonine at 178
  p-8Y-FGFR1c (FGFR1): with O4'-phospho-L-tyrosine at 463, O4'-phospho-L-tyrosine at 583, O4'-phospho-L-tyrosine at 585, O4'-phospho-L-tyrosine at 653, O4'-phospho-L-tyrosine at 654, O4'-phospho-L-tyrosine at 730, O4'-phospho-L-tyrosine at 766, O4'-phospho-L-tyrosine at 776
  Activated FGFR1c bound to FGF23:Klotho = complex of 2 p-8Y-FGFR1c (FGFR1), HS, 2 Klotho bound to FGF23
  Klotho bound to FGF23 = complex of Klotho homodimer, FGF23(25-251)
  Klotho homodimer = complex of 2 Klotho
  Klotho = any of Membrane-bound Klotho homodimer, Secreted Klotho homodimer
  Membrane-bound Klotho homodimer = complex of 2 Homologues of KL-1
  Homologues of KL-1 = any of KL-1
  Secreted Klotho homodimer = complex of 2 Homologues of KL-2
  Homologues of KL-2 = any of KL-2
  Activated FGFR1:p-FRS3 = complex of Activated FGFR1, phospho-FRS3
  phospho-FRS3: with O4'-phospho-L-tyrosine at 192, O4'-phospho-L-tyrosine at 287, O4'-phospho-L-tyrosine at 322, O4'-phospho-L-tyrosine at 417, O4'-phospho-L-tyrosine at 455
  GRB2-1:SOS1 = complex of SOS1, GRB2-1
  Activated FGFR1:p-SHC1:GRB2:SOS1 = complex of Activated FGFR1:p-SHC1, GRB2-1:SOS1
  Activated FGFR1:p-SHC1 = complex of phospho-SHC1(156-583) {O4'-phospho-L-tyrosine at 194, O4'-phospho-L-tyrosine at 195, O4'-phospho-L-tyrosine at 272}, Activated FGFR1
  Activated FGFR2:p-FRS:GRB2:SOS1 = complex of Ghost homologue of Activated FGFR2:p-FRS, GRB2-1:SOS1
  Activated FGFR2:pY-SHC1:GRB2:SOS1 = complex of Activated FGFR2:pY-SHC1, GRB2-1:SOS1
  Activated FGFR2:pY-SHC1 = complex of phospho-SHC1(156-583) {O4'-phospho-L-tyrosine at 194, O4'-phospho-L-tyrosine at 195, O4'-phospho-L-tyrosine at 272}, Ghost homologue of Activated FGFR2
  Activated FGFR3:p-FRS:GRB2:SOS1 = complex of Ghost homologue of Activated FGFR3:p-FRS, GRB2-1:SOS1
  Activated FGFR3:pY-SHC1:GRB2:SOS1 = complex of Activated FGFR3:pY-SHC1, GRB2-1:SOS1
  Activated FGFR3:pY-SHC1 = complex of phospho-SHC1(156-583) {O4'-phospho-L-tyrosine at 194, O4'-phospho-L-tyrosine at 195, O4'-phospho-L-tyrosine at 272}, Ghost homologue of Activated FGFR3
  Activated FGFR4:p-FRS2:GRB2:SOS1 = complex of Activated FGFR4:p-FRS, GRB2-1:SOS1
  Activated FGFR4:p-FRS = any of Activated FGFR4:p-FRS2, Activated FGFR4:p-FRS3
  Activated FGFR4:p-FRS2 = complex of p-6Y-FRS2(1-508), Activated FGFR4
  Activated FGFR4 = any of Activated FGFR4 homodimer, Activated FGFR4 bound to FGF19:BetaKlotho
  Activated FGFR4 homodimer = complex of 2 p-5Y-FGFR4, HS, 2 FGFR4-binding FGFs
  p-5Y-FGFR4: with O4'-phospho-L-tyrosine at 643, O4'-phospho-L-tyrosine at 642, O4'-phospho-L-tyrosine at 719, O4'-phospho-L-tyrosine at 754, O4'-phospho-L-tyrosine at 764
  FGFR4-binding FGFs = any of FGF1, FGF2(143-288), FGF4, FGF6, FGF8-1, FGF9, FGF16, FGF17-1, FGF18, FGF19, FGF20, GalNAc-T178-FGF23(25-251)
  Activated FGFR4 bound to FGF19:BetaKlotho = complex of 2 KLB, 2 p-5Y-FGFR4, 2 FGF19
  Activated FGFR4:p-FRS3 = complex of Activated FGFR4, phospho-FRS3
  Activated FGFR4:pY-SHC1:GRB2:SOS1 = complex of Activated FGFR4:pY-SHC1, GRB2-1:SOS1
  Activated FGFR4:pY-SHC1 = complex of phospho-SHC1(156-583) {O4'-phospho-L-tyrosine at 194, O4'-phospho-L-tyrosine at 195, O4'-phospho-L-tyrosine at 272}, Activated FGFR4
  Grb2:Sos:pFAK bound to NCAM1:pFyn = complex of pFAK:Grb2:Sos, NCAM1 complexed with pFyn-Y420
  pFAK:Grb2:Sos = complex of SOS1, Ghost homologue of p-6Y-PTK2, GRB2-1
  NCAM1 complexed with pFyn-Y420 = complex of NCAM:pFyn-Y420, SPTA:SPTB, PTPRA
  NCAM:pFyn-Y420 = complex of p-Y420-FYN, NCAM1:NCAM1 trans-homotetramer
  p-Y420-FYN: with O4'-phospho-L-tyrosine at 420
  NCAM1:NCAM1 trans-homotetramer = complex of 2 NCAM1 cis-homodimer
  NCAM1 cis-homodimer = complex of 2 Ghost homologue of NCAM1
  SPTA:SPTB = complex of Spectrin beta chain, Spectrin alpha chain
  Spectrin beta chain = any of SPTB, SPTBN1, SPTBN2, SPTBN4, SPTBN5
  Spectrin alpha chain = any of SPTA1, SPTAN1
  NRGs/EGFLs:p-ERBB4:p-ERBB2:GRB2:SOS1 = complex of GRB2-1:SOS1, Phosphorylated ERBB2:ERBB4 heterodimers
  Phosphorylated ERBB2:ERBB4 heterodimers = any of Phosphorylated ERBB2:ERBB4cyt1 heterodimers, Phosphorylated ERBB2:ERBB4cyt2 heterodimers
  Phosphorylated ERBB2:ERBB4cyt1 heterodimers = any of NRGs/EGFLs:p-ERBB4cyt1:p-6Y-ERBB2, NRGs/EGFLs:p-ERBB4cyt1:p-7Y-ERBB2
  NRGs/EGFLs:p-ERBB4cyt1:p-6Y-ERBB2 = complex of NRGs/EGF-like ligands:p-ERBB4cyt1, p-6Y-ERBB2
  NRGs/EGF-like ligands:p-ERBB4cyt1 = complex of NRGs/EGF-like ligands, p-ERBB4cyt1
  NRGs/EGF-like ligands = any of EGF-like growth factors, NRG1/2/3/4
  EGF-like growth factors = any of BTC(32-111), EREG(63-108), HBEGF(63-148)
  NRG1/2/3/4 = any of NRG1, NRG2, NRG3
  p-ERBB4cyt1 = any of p-Y1056,Y1188,Y1242-ERBB4 JM-A CYT-1 isoform, p-Y1046,Y1178,Y1232-ERBB4 JM-B CYT-1 isoform
  p-Y1056,Y1188,Y1242-ERBB4 JM-A CYT-1 isoform: with O4'-phospho-L-tyrosine at 1056, O4'-phospho-L-tyrosine at 1188, O4'-phospho-L-tyrosine at 1242
  p-Y1046,Y1178,Y1232-ERBB4 JM-B CYT-1 isoform: with O4'-phospho-L-tyrosine at 1046, O4'-phospho-L-tyrosine at 1178, O4'-phospho-L-tyrosine at 1232
  p-6Y-ERBB2: with O4'-phospho-L-tyrosine at 1023, O4'-phospho-L-tyrosine at 1139, O4'-phospho-L-tyrosine at 1196, O4'-phospho-L-tyrosine at 1221, O4'-phospho-L-tyrosine at 1222, O4'-phospho-L-tyrosine at 1248
  NRGs/EGFLs:p-ERBB4cyt1:p-7Y-ERBB2 = complex of NRGs/EGF-like ligands:p-ERBB4cyt1, p-7Y-ERBB2
  p-7Y-ERBB2: with O4'-phospho-L-tyrosine at 1023, O4'-phospho-L-tyrosine at 1139, O4'-phospho-L-tyrosine at 1196, O4'-phospho-L-tyrosine at 1221, O4'-phospho-L-tyrosine at 1222, O4'-phospho-L-tyrosine at 1248, O4'-phospho-L-tyrosine at 877
  Phosphorylated ERBB2:ERBB4cyt2 heterodimers = any of NRGs/EGFLs:p-ERBB4cyt2:p-6Y-ERBB2, NRGs/EGFLs:p-ERBB4cyt2:p-7Y-ERBB2
  NRGs/EGFLs:p-ERBB4cyt2:p-6Y-ERBB2 = complex of NRGs/EGF-like ligands:p-ERBB4cyt2, p-6Y-ERBB2
  NRGs/EGF-like ligands:p-ERBB4cyt2 = complex of NRGs/EGF-like ligands, p-Y1172,Y1226-ERBB4 JM-A CYT-2 isoform
  p-Y1172,Y1226-ERBB4 JM-A CYT-2 isoform: with O4'-phospho-L-tyrosine at 1172, O4'-phospho-L-tyrosine at 1226
  NRGs/EGFLs:p-ERBB4cyt2:p-7Y-ERBB2 = complex of NRGs/EGF-like ligands:p-ERBB4cyt2, p-7Y-ERBB2
  GRB2:SOS1:p-Y349,350-SHC1:Phosphorylated ERBB2 heterodimers = complex of p-Y349,350-SHC1:Phosphorylated ERBB2 heterodimers, GRB2-1:SOS1
  p-Y349,350-SHC1:Phosphorylated ERBB2 heterodimers = complex of phospho-SHC1(1-583) {O4'-phospho-L-tyrosine at 349, O4'-phospho-L-tyrosine at 350}, p-ERBB2 heterodimers
  p-ERBB2 heterodimers = any of p-6Y-ERBB2 heterodimers, Autophosphorylated p-Y877-ERBB2 heterodimers
  p-6Y-ERBB2 heterodimers = any of EGF:p-6Y-EGFR:p-6Y,Y1112-ERBB2, NRG1/2:p-10Y-ERBB3:p-Y-ERBB2, NRGs/EGFLs:p-ERBB4:p-6Y-ERBB2
  EGF:p-6Y-EGFR:p-6Y,Y1112-ERBB2 = complex of EGF:p-6Y-EGFR, p-6Y,Y1112-ERBB2
  EGF:p-6Y-EGFR = complex of EGF(971-1023), p-6Y-EGFR
  p-6Y-EGFR: with O4'-phospho-L-tyrosine at 1016, O4'-phospho-L-tyrosine at 1069, O4'-phospho-L-tyrosine at 1092, O4'-phospho-L-tyrosine at 1110, O4'-phospho-L-tyrosine at 1172, O4'-phospho-L-tyrosine at 1197
  p-6Y,Y1112-ERBB2: with O4'-phospho-L-tyrosine at 1023, O4'-phospho-L-tyrosine at 1112, O4'-phospho-L-tyrosine at 1139, O4'-phospho-L-tyrosine at 1196, O4'-phospho-L-tyrosine at 1221, O4'-phospho-L-tyrosine at 1222, O4'-phospho-L-tyrosine at 1248
  NRG1/2:p-10Y-ERBB3:p-Y-ERBB2 = complex of NRG1/2:p-10Y-ERBB3, p-Y-ERBB2
  NRG1/2:p-10Y-ERBB3 = complex of NRG1/2, p-10Y-ERBB3-1
  NRG1/2 = any of NRG2, NRG1
  p-10Y-ERBB3-1: with O4'-phospho-L-tyrosine at 1328, O4'-phospho-L-tyrosine at 1054, O4'-phospho-L-tyrosine at 1197, O4'-phospho-L-tyrosine at 1199, O4'-phospho-L-tyrosine at 1222, O4'-phospho-L-tyrosine at 1224, O4'-phospho-L-tyrosine at 1260, O4'-phospho-L-tyrosine at 1262, O4'-phospho-L-tyrosine at 1276, O4'-phospho-L-tyrosine at 1289
  p-Y-ERBB2: with O4'-phospho-L-tyrosine
  NRGs/EGFLs:p-ERBB4:p-6Y-ERBB2 = any of NRGs/EGFLs:p-ERBB4cyt2:p-6Y-ERBB2, NRGs/EGFLs:p-ERBB4cyt1:p-6Y-ERBB2
  Autophosphorylated p-Y877-ERBB2 heterodimers = any of EGF:p-6Y-EGFR:p-7Y,Y1112-ERBB2, NRG1/2:p-10Y-ERBB3:p-Y,877-ERBB2, NRGs/EGFLs:p-ERBB4:p-7Y-ERBB2
  EGF:p-6Y-EGFR:p-7Y,Y1112-ERBB2 = complex of EGF:p-6Y-EGFR, p-7Y,Y1112-ERBB2
  p-7Y,Y1112-ERBB2: with O4'-phospho-L-tyrosine at 1023, O4'-phospho-L-tyrosine at 1112, O4'-phospho-L-tyrosine at 1139, O4'-phospho-L-tyrosine at 1196, O4'-phospho-L-tyrosine at 1221, O4'-phospho-L-tyrosine at 1222, O4'-phospho-L-tyrosine at 1248, O4'-phospho-L-tyrosine at 877
  NRG1/2:p-10Y-ERBB3:p-Y,877-ERBB2 = complex of NRG1/2:p-10Y-ERBB3, p-Y,Y877-ERBB2
  p-Y,Y877-ERBB2: with O4'-phospho-L-tyrosine, O4'-phospho-L-tyrosine at 877
  NRGs/EGFLs:p-ERBB4:p-7Y-ERBB2 = any of NRGs/EGFLs:p-ERBB4cyt1:p-7Y-ERBB2, NRGs/EGFLs:p-ERBB4cyt2:p-7Y-ERBB2
  GRB2:SOS1:p-Y349,350-SHC1:p-ERBB4 = complex of p-Y349,350-SHC1:p-ERBB4, GRB2-1:SOS1
  p-Y349,350-SHC1:p-ERBB4 = complex of phospho-SHC1(1-583) {O4'-phospho-L-tyrosine at 349, O4'-phospho-L-tyrosine at 350}, p-ERBB4 homodimers
  p-ERBB4 homodimers = any of p-ERBB4jmAcyt2 homodimer, p-ERBB4cyt1 homodimers
  p-ERBB4jmAcyt2 homodimer = complex of 2 NRGs/EGF-like ligands:p-ERBB4cyt2
  p-ERBB4cyt1 homodimers = any of p-ERBB4jmAcyt1, p-ERBB4jmBcyt1
  p-ERBB4jmAcyt1 = complex of 2 NRGs/EGF-like ligands:P-ERBB4jmAcyt1
  NRGs/EGF-like ligands:P-ERBB4jmAcyt1 = complex of NRGs/EGF-like ligands, p-Y1056,Y1188,Y1242-ERBB4 JM-A CYT-1 isoform
  p-ERBB4jmBcyt1 = complex of 2 NRGs/EGF-like ligands:P-ERBB4jmBcyt1
  NRGs/EGF-like ligands:P-ERBB4jmBcyt1 = complex of NRGs/EGF-like ligands, p-Y1046,Y1178,Y1232-ERBB4 JM-B CYT-1 isoform
  EGF:p-EGFR:p-ERBB2:GRB2:SOS1 = complex of Phosphorylated ERBB2:EGFR heterodimers, GRB2-1:SOS1
  Phosphorylated ERBB2:EGFR heterodimers = any of EGF:p-6Y-EGFR:p-6Y,Y1112-ERBB2, EGF:p-6Y-EGFR:p-7Y,Y1112-ERBB2
  GRB2-1:SOS1:p-Y-IRS1,p-Y-IRS2 = complex of p-Y-IRS1,p-Y-IRS2, GRB2-1:SOS1
  p-Y-IRS1,p-Y-IRS2 = any of phospho-IRS1 {O4'-phospho-L-tyrosine}, p-Y-IRS2
  p-Y-IRS2: with O4'-phospho-L-tyrosine
  GRB2-1:SOS1:p-Y427-SHC1 = complex of phospho-SHC1(1-583) {O4'-phospho-L-tyrosine at 427}, GRB2-1:SOS1
  p-5Y-LAT:p-SHC1:GRB2:SOS1 = complex of p-SHC1:GRB2:SOS, p-5Y-LAT-2
  p-SHC1:GRB2:SOS = complex of phospho-SHC1(111-583) {O4'-phospho-L-tyrosine at 239, O4'-phospho-L-tyrosine at 240, O4'-phospho-L-tyrosine at 317}, GRB2-1:SOS1
  p-5Y-LAT-2: with O4'-phospho-L-tyrosine at 127, O4'-phospho-L-tyrosine at 132, O4'-phospho-L-tyrosine at 171, O4'-phospho-L-tyrosine at 191, O4'-phospho-L-tyrosine at 226
  EGF-like ligands:p-6Y-EGFR:GRB2:SOS1 = complex of EGF-like ligands:p-6Y EGFR dimer, GRB2-1:SOS1
  EGF-like ligands:p-6Y EGFR dimer = complex of 2 EGF-like ligands, 2 p-6Y-EGFR
  EGF-like ligands = any of EGF(971-1023), TGFA(40-89), AREG(101-187), BTC(32-111), EREG(63-108), HBEGF(63-148)
  EGF-like ligands:p-6Y-EGFR:p-Y349,350-SHC1:GRB2:SOS1 = complex of EGF-like ligands:p-6Y-EGFR:p-Y349,350-SHC1, GRB2-1:SOS1
  EGF-like ligands:p-6Y-EGFR:p-Y349,350-SHC1 = complex of phospho-SHC1(1-583) {O4'-phospho-L-tyrosine at 349, O4'-phospho-L-tyrosine at 350}, EGF-like ligands:p-6Y EGFR dimer
  GRB2:SOS1:HB-EGF:p-6Y-EGFR = complex of HB-EGF:p-6Y-EGFR dimer, GRB2-1:SOS1
  HB-EGF:p-6Y-EGFR dimer = complex of 2 HB-EGF:p-6Y-EGFR
  HB-EGF:p-6Y-EGFR = complex of HBEGF(63-148), p-6Y-EGFR
  PDGF:Phospho-PDGF receptor dimer:Grb2:Sos1 = complex of PDGF:Phospho-PDGF receptor dimer, GRB2-1:SOS1
  PDGF:Phospho-PDGF receptor dimer = complex of Active PDGF dimers (AA, AB, BB), Phospho- PDGF receptor dimer
  Active PDGF dimers (AA, AB, BB) = any of active PDGF-AA dimer, active PDGF-BB dimer, PDGF A/B heterodimer
  active PDGF-AA dimer = complex of 2 PDGFA-1
  active PDGF-BB dimer = complex of 2 PDGFB (82-190)
  PDGF A/B heterodimer = complex of PDGFA-2, PDGFB (82-190)
  Phospho- PDGF receptor dimer = any of Phospho-alpha receptor homodimer, Phospho-alpha-Phospho-beta receptor heterodimer, Phospho-beta receptor homodimer
  Phospho-alpha receptor homodimer = complex of 2 p-11Y-PDGFRA
  p-11Y-PDGFRA: with O4'-phospho-L-tyrosine at 1018, O4'-phospho-L-tyrosine at 572, O4'-phospho-L-tyrosine at 574, O4'-phospho-L-tyrosine at 720, O4'-phospho-L-tyrosine at 731, O4'-phospho-L-tyrosine at 742, O4'-phospho-L-tyrosine at 754, O4'-phospho-L-tyrosine at 762, O4'-phospho-L-tyrosine at 768, O4'-phospho-L-tyrosine at 988, O4'-phospho-L-tyrosine at 849
  Phospho-alpha-Phospho-beta receptor heterodimer = complex of p-12Y-PDGFRB, p-11Y-PDGFRA
  p-12Y-PDGFRB: with O4'-phospho-L-tyrosine at 1009, O4'-phospho-L-tyrosine at 1021, O4'-phospho-L-tyrosine at 579, O4'-phospho-L-tyrosine at 581, O4'-phospho-L-tyrosine at 716, O4'-phospho-L-tyrosine at 740, O4'-phospho-L-tyrosine at 751, O4'-phospho-L-tyrosine at 763, O4'-phospho-L-tyrosine at 771, O4'-phospho-L-tyrosine at 775, O4'-phospho-L-tyrosine at 778, O4'-phospho-L-tyrosine at 857
  Phospho-beta receptor homodimer = complex of 2 p-12Y-PDGFRB
  SOS-1 bound to Tie2:Grb2 = complex of Grb2 bound to Tie2, SOS1
  Grb2 bound to Tie2 = complex of GRB2-1, ANGPT1:p-5Y,S119-TEK
  ANGPT1:p-5Y,S119-TEK = complex of p-5Y,S1119-TEK, ANGPT1
  p-5Y,S1119-TEK: with O4'-phospho-L-tyrosine at 816, O4'-phospho-L-tyrosine at 992, O4'-phospho-L-tyrosine at 1102, O4'-phospho-L-tyrosine at 1108, O-phospho-L-serine at 1119, O4'-phospho-L-tyrosine at 1113
  p-RASGRP1,3:DAG = complex of p-RASGRP1,3, DAG
  p-RASGRP1,3 = any of phospho-RASGRP1, phospho-RASGRP3
  phospho-RASGRP1: with O-phospho-L-threonine at 184
  phospho-RASGRP3: with O-phospho-L-threonine at 133
  DAG = 1,2-diacyl-sn-glycerol
  GRB2:SOS1:p-KIT complex = complex of p-7Y-KIT:sSCF dimer:p-7Y-KIT, GRB2-1:SOS1
  p-7Y-KIT:sSCF dimer:p-7Y-KIT = complex of sSCF dimer, 2 p-7Y-KIT
  sSCF dimer = complex of 2 KITLG(26-190)
  p-7Y-KIT: with O4'-phospho-L-tyrosine at 568, O4'-phospho-L-tyrosine at 570, O4'-phospho-L-tyrosine at 703, O4'-phospho-L-tyrosine at 721, O4'-phospho-L-tyrosine at 730, O4'-phospho-L-tyrosine at 823, O4'-phospho-L-tyrosine at 936
  Gly,D-Ser:L-Glu:GRIN1:GRIN2B NMDA receptor:RASGRF1 oligomer:CALM1:4xCa2+ = complex of Gly,D-Ser:L-Glu:GRIN1:GRIN2B NMDA receptors, CALM1:4xCa2+, RASGRF1 oligomer
  Gly,D-Ser:L-Glu:GRIN1:GRIN2B NMDA receptors = complex of 2 Gly,D-Ser, GRIN1:GRIN2B NMDA receptors:PSD proteins, 2 L-Glu
  Gly,D-Ser = any of Gly, D-Ser
  Gly = glycine zwitterion
  D-Ser = D-serine zwitterion
  GRIN1:GRIN2B NMDA receptors:PSD proteins = complex of GRIN1:GRIN2B NMDA receptors:DLG4:DLG1,DLG2,DLG3,DLG4:NEFL:ACTN2, LRRC7, CaMKII dodecamer
  GRIN1:GRIN2B NMDA receptors:DLG4:DLG1,DLG2,DLG3,DLG4:NEFL:ACTN2 = complex of GRIN1:GRIN2B NMDA receptors:DLG4:DLG1,DLG2,DLG3,DLG4:NEFL, ACTN2 homodimer
  GRIN1:GRIN2B NMDA receptors:DLG4:DLG1,DLG2,DLG3,DLG4:NEFL = complex of GRIN1:GRIN2B NMDA receptors:DLG4:DLG1,DLG2,DLG3,DLG4, NEFL
  GRIN1:GRIN2B NMDA receptors:DLG4:DLG1,DLG2,DLG3,DLG4 = complex of DLG4, GRIN1:GRIN2B NMDA receptors, DLG1,DLG2,DLG3,DLG4
  GRIN1:GRIN2B NMDA receptors = any of GRIN1:GRIN2B di-heterotetramer, GRIN1:GRIN2B:GRIN2D tri-heterotetramer
  GRIN1:GRIN2B di-heterotetramer = complex of 2 GRIN2B, 2 GRIN1
  GRIN1:GRIN2B:GRIN2D tri-heterotetramer = complex of GRIN2D, GRIN2B, 2 GRIN1
  DLG1,DLG2,DLG3,DLG4 = any of DLG1 homotetramer, DLG3, DLG4
  DLG1 homotetramer = complex of 4 DLG1
  ACTN2 homodimer = complex of 2 ACTN2
  CaMKII dodecamer = complex of 12 CAMK2A,CAMK2B,(CAMK2D,CAMK2G)
  CAMK2A,CAMK2B,(CAMK2D,CAMK2G) = any of CAMK2B, CAMK2D, CAMK2G
  L-Glu = L-glutamate(1-)
  CALM1:4xCa2+ = complex of 4 Ca2+, Ghost homologue of CALM1
  RASGRF1 oligomer = any of RASGRF1:RASGRF2 heterooligomer, RASGRF1 homooligomer
  RASGRF1:RASGRF2 heterooligomer = complex of 2 RASGRF2, 2 RASGRF1
  RASGRF1 homooligomer = complex of 4 RASGRF1
  Interleukin receptor complexes with activated SHC1:GRB2:SOS1 = complex of Interleukin receptor complexes with activated SHC1, 4 GRB2-1:SOS1
  Interleukin receptor complexes with activated SHC1 = any of IL2:IL2R trimer p-(Y338,392,510)-beta subunit:p-JAK1:JAK3:p-SHC, High affinity binding complex dimers of cytokine receptors using Bc, inactive JAK2, p-(Y593,628)-Bc:p(427,349,350)-SHC1
  IL2:IL2R trimer p-(Y338,392,510)-beta subunit:p-JAK1:JAK3:p-SHC = complex of p-Y-SHC1, IL2:IL2R trimer p-(Y338,392,510) beta subunit:p-JAK1:JAK3
  p-Y-SHC1: with O4'-phospho-L-tyrosine
  IL2:IL2R trimer p-(Y338,392,510) beta subunit:p-JAK1:JAK3 = complex of IL2RG:JAK3, phospho-IL2RB, IL2, p-Y-JAK1, IL2RA
  IL2RG:JAK3 = complex of IL2RG, JAK3
  phospho-IL2RB: with O4'-phospho-L-tyrosine at 364, O4'-phospho-L-tyrosine at 418, O4'-phospho-L-tyrosine at 536
  p-Y-JAK1: with O4'-phospho-L-tyrosine
  High affinity binding complex dimers of cytokine receptors using Bc, inactive JAK2, p-(Y593,628)-Bc:p(427,349,350)-SHC1 = any of High affinity GM-CSF receptor complex dimer, inactive JAK2, phosphorylated Bc:p(Y427,349,350)-SHC1, High affinity IL-5 receptor complex dimer, inactive JAK2, phosphorylated Bc:p(Y427,349,350)-SHC1
  High affinity GM-CSF receptor complex dimer, inactive JAK2, phosphorylated Bc:p(Y427,349,350)-SHC1 = complex of High affinity GM-CSF receptor complex dimer, inactive JAK2, p(Y593, 628)- Bc, phospho-SHC1(1-583) {O4'-phospho-L-tyrosine at 427, O4'-phospho-L-tyrosine at 349, O4'-phospho-L-tyrosine at 350}
  High affinity GM-CSF receptor complex dimer, inactive JAK2, p(Y593, 628)- Bc = complex of 2 GM-CSF:GM-CSF receptor alpha subunit:p(Y593, 628)-Bc:JAK2
  GM-CSF:GM-CSF receptor alpha subunit:p(Y593, 628)-Bc:JAK2 = complex of pY593,Y628-IL3RB:JAK2, GM-CSF:GM-CSF receptor alpha subunit
  pY593,Y628-IL3RB:JAK2 = complex of JAK2, phospho-CSF2RB {O4'-phospho-L-tyrosine at 593, O4'-phospho-L-tyrosine at 628}
  GM-CSF:GM-CSF receptor alpha subunit = complex of CSF2RA, CSF2
  High affinity IL-5 receptor complex dimer, inactive JAK2, phosphorylated Bc:p(Y427,349,350)-SHC1 = complex of phospho-SHC1(1-583) {O4'-phospho-L-tyrosine at 427, O4'-phospho-L-tyrosine at 349, O4'-phospho-L-tyrosine at 350}, High affinity IL-5 receptor complex dimer, inactive JAK2, p(Y593, 628)-Bc
  High affinity IL-5 receptor complex dimer, inactive JAK2, p(Y593, 628)-Bc = complex of 2 IL5 homodimer:IL5RA:p(Y593, 628)-Bc:JAK2
  IL5 homodimer:IL5RA:p(Y593, 628)-Bc:JAK2 = complex of IL5 homodimer:IL5RA, pY593,Y628-IL3RB:JAK2
  IL5 homodimer:IL5RA = complex of IL5RA, IL5 homodimer
  IL5 homodimer = complex of 2 IL5
  GRB2-1:SOS1:p-Y-SHC = complex of p-Y-SHC, GRB2-1:SOS1
  p-Y-SHC = any of p-Y-SHC1, p-Y-SHC2, p-Y-SHC3
  p-Y-SHC2: with O4'-phospho-L-tyrosine
  p-Y-SHC3: with O4'-phospho-L-tyrosine
  2x p-5Y-RET:GDNF:GFRA complexes:p-Y349,Y350,Y427-SHC1:GRB2-1:SOS1 = complex of 2x p-5Y-RET:GDNF:GFRA complexes:p-Y349,Y350,Y427-SHC1, GRB2-1:SOS1
  2x p-5Y-RET:GDNF:GFRA complexes:p-Y349,Y350,Y427-SHC1 = complex of phospho-SHC1(1-583) {O4'-phospho-L-tyrosine at 427, O4'-phospho-L-tyrosine at 349, O4'-phospho-L-tyrosine at 350}, 2x p-5Y-RET:GDNF:GFRA complexes
  2x p-5Y-RET:GDNF:GFRA complexes = complex of 2 p-5Y-RET:GFRA:GDNF complexes
  p-5Y-RET:GFRA:GDNF complexes = any of p-5Y-RET:GFRA1,GFRA3:ARTN, p-5Y-RET:GFRA1,GFRA2:GDNF,NRTN, p-5Y-RET:GFRA4:PSPN
  p-5Y-RET:GFRA1,GFRA3:ARTN = complex of p-5Y-RET:GFRA1,GFRA3, ARTN
  p-5Y-RET:GFRA1,GFRA3 = complex of p-5Y-RET, GFRA1,GFRA3
  p-5Y-RET: with O4'-phospho-L-tyrosine at 905, O4'-phospho-L-tyrosine at 981, O4'-phospho-L-tyrosine at 1062, O4'-phospho-L-tyrosine at 1096, O4'-phospho-L-tyrosine at 1015
  GFRA1,GFRA3 = any of GFRA1, GFRA3
  p-5Y-RET:GFRA1,GFRA2:GDNF,NRTN = complex of GDNF,NRTN, p-5Y-RET:GFRA1,GFRA2
  GDNF,NRTN = any of GDNF, NRTN
  p-5Y-RET:GFRA1,GFRA2 = complex of p-5Y-RET, GFRA1, GFRA2
  GFRA1, GFRA2 = any of GFRA1, GFRA2
  p-5Y-RET:GFRA4:PSPN = complex of p-5Y-RET:GFRA4, PSPN
  p-5Y-RET:GFRA4 = complex of p-5Y-RET, GFRA4
  2x p-5Y-RET:GDNF:GFRA complexes:GRB2-1:SOS1 = complex of 2x p-5Y-RET:GDNF:GFRA complexes, GRB2-1:SOS1
  HGF:p-4Y-MET dimer:p-Y317-SHC1-2:GRB2:SOS1 = complex of HGF:p-4Y-MET dimer:p-Y317-SHC1-2, GRB2-1:SOS1
  HGF:p-4Y-MET dimer:p-Y317-SHC1-2 = complex of HGF:p-Y1234,Y1235,Y1349,Y1356-MET dimer, phospho-SHC1(1-473) {O4'-phospho-L-tyrosine at 317}
  HGF:p-Y1234,Y1235,Y1349,Y1356-MET dimer = complex of 2 HGF dimer:p-Y1234,Y1235,Y1349,Y1356-MET
  HGF dimer:p-Y1234,Y1235,Y1349,Y1356-MET = complex of HGF dimer, p-Y1234,Y1235,Y1349,Y1356-MET
  HGF dimer = complex of HGF(32-494), HGF(495-728)
  p-Y1234,Y1235,Y1349,Y1356-MET: with O4'-phospho-L-tyrosine at 1234, O4'-phospho-L-tyrosine at 1235, O4'-phospho-L-tyrosine at 1349, O4'-phospho-L-tyrosine at 1356
  HGF:p-4Y-MET dimer:RANBP9:SOS1 = complex of SOS1, HGF:p-Y1234,Y1235,Y1349,Y1356-MET dimer, RANBP9
  HGF:p-4Y-MET dimer:GRB2-1:SOS1 = complex of HGF:p-Y1234,Y1235,Y1349,Y1356-MET dimer, GRB2-1:SOS1
  Active FLT3:GRB2:SOS1 = complex of SOS1, Active FLT3: GRB2
  Active FLT3: GRB2 = complex of Active FLT3, GRB2-1
  Active FLT3 = complex of 2 phospho-Autophosphorylated FLT3, FLT3LG dimer
  phospho-Autophosphorylated FLT3: with O4'-phospho-L-tyrosine at 589, O4'-phospho-L-tyrosine at 591, O4'-phospho-L-tyrosine at 599, O4'-phospho-L-tyrosine at 768, O4'-phospho-L-tyrosine at 955, O4'-phospho-L-tyrosine at 969
  FLT3LG dimer = complex of 2 FLT3LG
Evidence (PubMed): 23303910, 21102635, 21372320, 24937142
Follows, from another pathway: 2x p-5Y-RET:GDNF:GFRA complexes:p-Y349,Y350,Y427-SHC1 binds GRB2-1:SOS1; 2x p-5Y-RET:GDNF:GFRA complexes bind GRB2-1:SOS1; Interaction of SOS-1 to Tie2 bound Grb2; GRB2:SOS1 complex binds to EGF:EGFR complex; GRB2:SOS1 binds to phosphorylated SHC1 in complex with EGFR; Activated FGFR1:p-FRS binds GRB2:SOS1; Activated FGFR1:p-SHC1 binds GRB2:SOS1; Activated FGFR4:p-FRS binds GRB2:SOS1; Activated FGFR4:p-SHC1 binds GRB2:SOS1; GRB2-1:SOS1 binds p-Y427-SHC1; GRB2-1:SOS1 binds p-IRS1,p-IRS2; GRB2:SOS1 complex binds to the active receptor; GRB2:SOS interacts with p-KIT; GRB2:SOS1 complex binds phosphorylated ERBB4:ERBB2 heterodimers; RAS guanyl-nucleotide exchange mediated by SOS1 in complex with GRB2 and p-Y349,350-SHC1:p-ERBB4; RAS guanyl nucleotide exchange by MET-bound GRB2:SOS1; RAS guanyl nucleotide exchange by SOS1 associated with RANBP9 and MET; RAS guanyl nucleotide exchange by SOS1 bound to GRB2, SCH1-2 and MET; GRB2:SOS1 binds to HBEGF:p-Y-EGFR; Recruitment of GRB2:SOS to p-5Y-LAT; Phosphorylated SHC recruits GRB2:SOS1
Leads to: step 5, step 4
Leads on, in another pathway, to: "Activator" RAF:YWHAB dimer binds RAS:GTP

Step 4: RAS:GTP binds PI3K
Inputs: PI3K [cytosol] + p21 RAS:GTP [plasma membrane]
Outputs: p21 RAS:GTP:PI3K [plasma membrane]
Where:
  PI3K = complex of PI3K-regulatory subunit, PI3K-catalytic subunit
  PI3K-regulatory subunit = any of PIK3R1, PIK3R2
  PI3K-catalytic subunit = any of PIK3CA, PIK3CB
  p21 RAS:GTP:PI3K = complex of PI3K, p21 RAS:GTP
Evidence (PubMed): 21779497, 31135801, 21779505, 12121613, 12094235, 24897931, 26085527, 8665852, 1716764, 11136978, 17998941, 8052307

Step 5: RAS:GTP binds RAL GDS proteins
Inputs: RAL GDS proteins [cytosol] + S-Farn-Me-2xPalmS HRAS:GTP [plasma membrane]
Outputs: S-Farn-Me_2xPalmS HRAS:GTP:RAL GDS proteins [plasma membrane]
Where:
  RAL GDS proteins = any of RALGDS, RGL1, RGL3
  S-Farn-Me-2xPalmS HRAS:GTP = complex of GTP, S-Farn-Me-2xPalmS HRAS
  S-Farn-Me_2xPalmS HRAS:GTP:RAL GDS proteins = complex of RAL GDS proteins, S-Farn-Me-2xPalmS HRAS:GTP
Evidence (PubMed): 7972015, 8939933, 8710374, 7809086, 20478380, 10869344, 11313946, 25219551, 7935463

Step 6: p-T,Y MAPKs dimerize
Inputs: 2 p-T,Y MAPKs
Outputs: p-ERK dimer
Location: cytosol
Where:
  p-T,Y MAPKs = any of p-T202,Y204-MAPK3, p-T185,Y187-MAPK1
  p-T202,Y204-MAPK3: with O-phospho-L-threonine at 202, O4'-phospho-L-tyrosine at 204
  p-T185,Y187-MAPK1: with O-phospho-L-threonine at 185, O4'-phospho-L-tyrosine at 187
  p-ERK dimer = any of p-T202, Y204 MAPK3 dimer, p-T185,Y187 MAPK1 dimer
  p-T202, Y204 MAPK3 dimer = complex of 2 p-T202,Y204-MAPK3
  p-T185,Y187 MAPK1 dimer = complex of 2 p-T185,Y187-MAPK1
Evidence (PubMed): 1545823, 15546878, 22569528, 18775330, 19279408, 19920141, 9604935, 8394845
Follows, from another pathway: Dissociation of phosphorylated MAP2Ks and MAPKs; Dissociation of RAS:RAF complex; Dissociation of p-T,Y-MAPK1:p-S,T-MAP2K2
Leads to: step 8, step 7
Leads on, in another pathway, to: Cytosolic DUSPs dephosphorylate MAPKs; p-T,Y MAPK dimers translocate to nucleus; MAPKs phosphorylate ETS1 and ETS2; Activated ERK1/2 threonine-phosphorylates FGFR4-associated FRS2; Activated ERK1/2 threonine-phosphorylates FGFR1-associated FRS2

Step 7: Phosphorylated MAPKs translocate into the nucleus
Inputs: p-T,Y MAPK monomers and dimers [cytosol]
Outputs: p-T,Y MAPK monomers and dimers [nucleoplasm]
Inhibited by: p-T,Y MAPK monomers and dimers:PEA15 [cytosol]
Where:
  p-T,Y MAPK monomers and dimers = any of p-ERK dimer, p-T,Y MAPKs
  p-T,Y MAPK monomers and dimers:PEA15 = complex of PEA15, p-T,Y MAPK monomers and dimers
Evidence (PubMed): 1545823, 12032311, 15546878, 22569528, 18775330, 19279408, 11546808, 19920141, 10508167, 9604935, 8394845, 9927426
Leads on, in another pathway, to: ERK1/2/5 activate RSK1/2/3; MAPK3 (ERK1) and MAPK1 (ERK2) phosphorylate CEBPB; c-FOS activation by phospho ERK1/2; Phosphorylated MAPKs phosphorylate ATF-2; ERK1/2 phosphorylates MSK1; Nuclear DUSPs dephosphorylate MAPKs

Step 8: PEA15 binds MAPK monomers and dimers
Inputs: PEA15 + p-T,Y MAPK monomers and dimers
Outputs: p-T,Y MAPK monomers and dimers:PEA15
Location: cytosol
Evidence (PubMed): 23575685, 14707138, 14506247, 11702783

Members (sub-pathways included) (234): A0A286ZJU7, A0A286ZRB2, A0A286ZS34, A0A287BGM8, A0A5G2QPI5, A0A5K1UB41, A0A8W4FD34, ABHD17A, ABHD17C, ACTN2, ADRM1, ANGPT1, APBB1IP, ARAF, AREG, ARRB1, ARRB2, ARTN, BCL2L1, BRAF, BRAP, BTC, CAMK2B, CAMK2D, CAMK2G, CNKSR1, CNKSR2, CSF2, CSF2RA, CSF2RB, CSK, DLG1, DLG3, DLG4, DUSP1, DUSP10, DUSP16, DUSP2, DUSP4, DUSP5, DUSP6, DUSP7, DUSP8, DUSP9, EGF, EGFR, ERBB2, ERBB3, ERBB4, EREG, FGA, FGB, FGF1, FGF10, FGF16, FGF17, FGF18, FGF19, FGF2, FGF20, FGF22, FGF23, FGF3, FGF4, FGF5, FGF6, FGF8, FGF9, FGFR1, FGFR4, FGG, FLT3, FLT3LG, FN1, FRS2, FRS3, FYN, GDNF, GFRA1, GFRA2, GFRA3, GFRA4, GOLGA7, GRB2, GRIN1, GRIN2B, GRIN2D, HBEGF, HGF, HRAS, ICMT, IL17RD, IL2, IL2RA, IL2RB, IL2RG, IL5, IL5RA, IQGAP1, IRS1, IRS2, ITGA2B, ITGB3, JAK1, JAK2, JAK3, KIT, KITLG, KL, KLB, KRAS, KSR1, KSR2, LAMTOR2, LAMTOR3, LAT, LOC100626328, LOC110258488, LRRC7, LYPLA1, MAP2K2, MAP3K11, MAPK1, MAPK12, MAPK3, MARK3, MET, MRAS, NEFL, NF1, NRAS, NRG1, NRG2, NRG3, NRTN, PAQR3, PDGFA, PDGFB, PDGFRA, PDGFRB, PEA15, PEBP1, PHB1, PIK3CB, PIK3R1, PIK3R2, PPP1CB, PPP1CC, PPP2CA, PPP2CB, PPP2R1A, PPP2R1B, PPP2R5A, PPP2R5B, PPP2R5C, PPP2R5D, PPP2R5E, PPP5C, PRKCQ, PRKG2, PSMA3, PSMA6, PSMA7, PSMB1, PSMB2, PSMB3, PSMB7, PSMC1, PSMC2, PSMC3, PSMC4, PSMC6, PSMD1, PSMD11, PSMD12, PSMD13, PSMD14, PSMD2, PSMD3, PSMD6, PSMD7, PSMD8, PSPN, PTPN3, PTPRA, RALGDS, RANBP9, RAP1A, RAP1B, RASA1, RASA2, RASA3, RASA4B, RASAL1, RASAL2, RASAL3, RASGEF1A, RASGRF1, RASGRF2, RASGRP1, RASGRP3, RASGRP4, RCE1, RET, RGL1, RGL3, RPS27A, SHC1, SHC2, SHC3, SHOC2, SOS1, SPRED1, SPRED2, SPRED3, SPTA1, SPTAN1, SPTB, SPTBN1, SPTBN2, SPTBN4, SPTBN5, SRC, SYNGAP1, TEK, TGFA, TLN1, UBA52, UBC, VCL, VWF, WDR83, YWHAB, ZDHHC9

Name of the pathway: RAF/MAP kinase cascade
Reactome R-SSC-5673001; GO: MAPK cascade (GO:0000165)

Parent pathway: ERK1/ERK2 pathway
Child pathways:
- Regulation of RAS by GAPs
- MAP2K and MAPK activation
- RAS processing
- RAF activation
- Negative regulation of MAPK pathway

Evidence (PubMed): 21167873, 22535895, 12068308, 15520807, 22177953, 17496910, 22569528, 19091303, 20674547, 17496923, 21388974, 17496919, 24937142, 21372320